Dimethylallyl diphosphate biosynthesis in Mediterraneibacter gnavus CC55_001C

Class: Isoprenoid biosynthesis. Proteins placed by automatic annotation (unreviewed entries).

Sub-pathway: dimethylallyl diphosphate from (2E)-4-hydroxy-3-methylbutenyl diphosphate
Step 1 of 1: 4-hydroxy-3-methylbut-2-enyl diphosphate reductase (EC 1.17.7.4). Genes: ispH (HMPREF1201_00057, A0A829NK69)
  isopentenyl diphosphate + 2 oxidized [2Fe-2S]-[ferredoxin] + H2O = (2E)-4-hydroxy-3-methylbut-2-enyl diphosphate + 2 reduced [2Fe-2S]-[ferredoxin] + 2 H(+) [RHEA:24488]
  dimethylallyl diphosphate + 2 oxidized [2Fe-2S]-[ferredoxin] + H2O = (2E)-4-hydroxy-3-methylbut-2-enyl diphosphate + 2 reduced [2Fe-2S]-[ferredoxin] + 2 H(+) [RHEA:24825]
